Gut microbiome atlas model msp_0460: Drug metabolism - other enzymes
Organism: unclassified Bacteroides (metagenomic species pangenome msp_0460)
10 reactions.
The model file names no subsystems; reactions are grouped by the subsystem or pathway that their identifiers have in BiGG, VMH, KEGG or MetaCyc, so a group may be only a fragment of its pathway.

- H2O + 2 H+ + 2-Fluoro-3-ureidopropionic acid => CO2 + NH3 + alpha-Fluoro-beta-alanine in the cytosol. alpha-fluoro-beta-ureidopropionic acid amidohydrolase (EC 3.5.1.6), no gene assigned.
- Ribose 1-phosphate + 5-FU <=> Phosphate + H+ + 5-Fluorouridine in the cytosol. 5-fluorouridine:phosphate alpha-D-ribosyltransferase (EC 2.4.2.3), no gene assigned.
- ATP + 5-Fluorouridine <=> ADP + 5-Fluorouridine monophosphate in the cytosol. ATP:5-fluorouridine 5'-phosphotransferase (EC 2.7.1.48), no gene assigned.
- PRPP + 5-FU => PPi + 5-Fluorouridine monophosphate in the cytosol. 5-fluorouridine monophosphate:diphosphate (EC 2.4.2.10), no gene assigned.
- ATP + Floxuridine => ADP + 5-Fluorodeoxyuridine monophosphate in the cytosol. ATP:5-fluorodeoxyuridine 5'-phosphotransferase (EC 2.7.1.21), no gene assigned.
- PRPP + Mercaptopurine <=> PPi + 6-Thioinosine 5'-monophosphate in the cytosol. 6-thioinosine 5'-monophosphate:diphosphate (EC 2.4.2.8), no gene assigned.
- PRPP + 6-Methylmercaptopurine => PPi + 6-Methylthioinosine-5'-monophosphate in the cytosol. 6-methylthiopurine 5'-monophosphate ribonucleotide:diphosphate (EC 2.4.2.8), no gene assigned.
- PRPP + Thioguanine <=> PPi + 6-Thioguanosine monophosphate in the cytosol. 6-thioguanosine monophosphate:diphosphate (EC 2.4.2.8), no gene assigned.
- PPi + AMP + L-Glutamate + H+ + 6-Thioguanosine monophosphate => H2O + ATP + L-Glutamine + 6-Thioxanthine 5'-monophosphate in the cytosol. 6-thioxanthine 5'-monophosphate:L-glutamine amido-ligase (EC 6.3.5.2), no gene assigned.
- H2O + SN-38G => Glucuronate + SN-38 in the cytosol. SN38 glucuronide glucuronosohydrolase (EC 3.2.1.31), no gene assigned.